Fatty acid biosynthesis in Helicobacter valdiviensis

Class: Lipid metabolism. Proteins placed by automatic annotation (unreviewed entries).

Member: enoyl-[acyl-carrier-protein] reductase (NADH) (EC 1.3.1.9). Genes: B6S12_02780 (A0A2W6MVQ1)
  a 2,3-saturated acyl-[ACP] + NAD(+) = a (2E)-enoyl-[ACP] + NADH + H(+) [RHEA:10240]
Member: beta-ketoacyl-[acyl-carrier-protein] synthase III (EC 2.3.1.180). Genes: fabH (B6S12_08190, A0A2W6MUK8)
  malonyl-[ACP] + acetyl-CoA + H(+) = 3-oxobutanoyl-[ACP] + CO2 + CoA [RHEA:12080]
Member: 3-oxoacyl-[acyl-carrier-protein] reductase (EC 1.1.1.100). Genes: B6S12_00370 (A0A2W6MXJ1)
  a (3R)-hydroxyacyl-[ACP] + NADP(+) = a 3-oxoacyl-[ACP] + NADPH + H(+) [RHEA:17397]
Member: beta-ketoacyl-[acyl-carrier-protein] synthase I (EC 2.3.1.41); beta-ketoacyl-[acyl-carrier-protein] synthase II (EC 2.3.1.179). Genes: B6S12_00380 (A0A2W6MX36)
  a fatty acyl-[ACP] + malonyl-[ACP] + H(+) = a 3-oxoacyl-[ACP] + holo-[ACP] + CO2 [RHEA:22836]
  (9Z)-hexadecenoyl-[ACP] + malonyl-[ACP] + H(+) = 3-oxo-(11Z)-octadecenoyl-[ACP] + holo-[ACP] + CO2 [RHEA:55040]
Other members. Genes: B6S12_04665 (A0A2W6MVI0), acpP (B6S12_00375, A0A2W6PQQ5)
